L-leucine biosynthesis in Leuconostoc fallax

Class: Amino-acid biosynthesis. Proteins placed by automatic annotation (unreviewed entries).

Sub-pathway: L-leucine from 3-methyl-2-oxobutanoate
Step 4 of 4: branched-chain-amino-acid transaminase (EC 2.6.1.42). Genes: C5L23_001551 (A0A4R5N873)
  L-leucine + 2-oxoglutarate = 4-methyl-2-oxopentanoate + L-glutamate [RHEA:18321]
  L-valine + 2-oxoglutarate = 3-methyl-2-oxobutanoate + L-glutamate [RHEA:24813]
  L-isoleucine + 2-oxoglutarate = (S)-3-methyl-2-oxopentanoate + L-glutamate [RHEA:24801]
